A KEGG organism pathway
Organism: Sphingopyxis sp. J-6 (Prokaryotes > Bacteria > Alphaproteobacteria > Sphingopyxis)
Projected from a reference pathway through KEGG orthologs, so not all of it need apply to this organism.

Reaction sequence 1 (genes listed for only part of it)
(1) L-Tryptophan => L-Formylkynurenine. L-Tryptophan + Oxygen <=> L-Formylkynurenine (R00678, EC 1.13.11.11). Catalysed by tryptophan 2,3-dioxygenase: V6U71_07165.
(2) L-Formylkynurenine => L-Kynurenine. L-Formylkynurenine + H2O <=> Formate + L-Kynurenine (R01959, EC 3.5.1.9). Catalysed by arylformamidase: kynB (V6U71_07170).
(3) L-Kynurenine => 3-Hydroxy-L-kynurenine. Reaction R01960. No gene is listed for this step.
(4) 3-Hydroxy-L-kynurenine => 3-Hydroxyanthranilate. 3-Hydroxy-L-kynurenine + H2O <=> 3-Hydroxyanthranilate + L-Alanine (R02668, EC 3.7.1.3). Catalysed by kynureninase: kynU (V6U71_00685), kynU (V6U71_07175).
(5) 3-Hydroxyanthranilate => 2-Amino-3-carboxymuconate semialdehyde. 3-Hydroxyanthranilate + Oxygen <=> 2-Amino-3-carboxymuconate semialdehyde (R02665, EC 1.13.11.6). Catalysed by 3-hydroxyanthranilate 3,4-dioxygenase: V6U71_00770.
(6) 2-Amino-3-carboxymuconate semialdehyde => 2-Aminomuconate semialdehyde. 2-Amino-3-carboxymuconate semialdehyde <=> 2-Aminomuconate semialdehyde + CO2 (R04323, EC 4.1.1.45). Catalysed by aminocarboxymuconate-semialdehyde decarboxylase: V6U71_00700.
(7) 2-Aminomuconate semialdehyde => 2-Aminomuconate. 2-Aminomuconate semialdehyde + NAD+ + H2O <=> 2-Aminomuconate + H+ + NADH (R03889, EC 1.2.1.32). Catalysed by aminomuconate-semialdehyde/2-hydroxymuconate-6-semialdehyde dehydrogenase: V6U71_00755.

Further reactions
- 3-Hydroxyanthranilate => Cinnavalininate. 2 3-Hydroxyanthranilate + 4 Oxygen <=> Cinnavalininate + 2 Superoxide + 2 Hydrogen peroxide + 2 H+ (R02670, EC 1.11.1.21, 1.11.1.6). Catalysed by catalase: V6U71_13810, V6U71_16380; catalase-peroxidase: katG (V6U71_14760).
- Indole-3-acetaldehyde => Indole-3-acetate. Indole-3-acetaldehyde + NAD+ + H2O <=> Indole-3-acetate + NADH + H+ (R02678, EC 1.2.1.3). Catalysed by aldehyde dehydrogenase (NAD+): V6U71_07460, V6U71_09270, V6U71_09430, V6U71_16750.
- (Indol-3-yl)acetamide => Indole-3-acetate. (Indol-3-yl)acetamide + H2O <=> Indole-3-acetate + Ammonia (R03096, EC 3.5.1.4). Catalysed by amidase: V6U71_02580, V6U71_03650, V6U71_07360, V6U71_13555.
- 3-Indoleacetonitrile => Indole-3-acetate. 3-Indoleacetonitrile + 2 H2O <=> Indole-3-acetate + Ammonia (R03093, EC 3.5.5.1). Catalysed by nitrilase: V6U71_07180.
- L-Formylkynurenine => Formylanthranilate. L-Formylkynurenine + H2O <=> Formylanthranilate + L-Alanine (R03936, EC 3.7.1.3). Catalysed by kynureninase: kynU.
- Formylanthranilate => Anthranilate. Formylanthranilate + H2O <=> Formate + Anthranilate (R00988, EC 3.5.1.9). Catalysed by arylformamidase: kynB.
- L-Kynurenine => Anthranilate. L-Kynurenine + H2O <=> Anthranilate + L-Alanine (R00987, EC 3.7.1.3). Catalysed by kynureninase: kynU.
- 3-Hydroxykynurenamine => 4,8-Dihydroxyquinoline. 3-Hydroxykynurenamine + Oxygen <=> 4,8-Dihydroxyquinoline + Ammonia + Hydrogen peroxide (R04907, EC 1.4.3.4). Catalysed by monoamine oxidase: V6U71_18415.
- 2-Oxoadipate => Glutaryl-CoA. 2-Oxoadipate + CoA + NAD+ <=> Glutaryl-CoA + CO2 + NADH + H+ (R01933, EC 1.2.1.-). Catalysed by dihydrolipoyl dehydrogenase: lpdA (V6U71_01400), lpdA (V6U71_09055); 2-oxoglutarate dehydrogenase E2 component (dihydrolipoamide succinyltransferase): odhB (V6U71_01390).
- Glutaryl-CoA => Crotonoyl-CoA. Glutaryl-CoA + Electron-transferring flavoprotein <=> Crotonoyl-CoA + Reduced electron-transferring flavoprotein + CO2 (R02488, EC 1.3.8.6). Catalysed by glutaryl-CoA dehydrogenase: V6U71_03535, V6U71_03730, V6U71_19810.
- Crotonoyl-CoA => (S)-3-Hydroxybutanoyl-CoA. (S)-3-Hydroxybutanoyl-CoA <=> Crotonoyl-CoA + H2O (R03026, EC 4.2.1.17). Catalysed by enoyl-CoA hydratase: V6U71_19210.
- Acetoacetyl-CoA => Acetyl-CoA. 2 Acetyl-CoA <=> CoA + Acetoacetyl-CoA (R00238, EC 2.3.1.9). Catalysed by acetyl-CoA C-acetyltransferase: V6U71_02185, V6U71_02330, V6U71_02465, V6U71_02960, V6U71_03905, V6U71_03955, bktB (V6U71_04925), V6U71_06420, V6U71_06425, V6U71_08210, V6U71_09110.
- 2-Aminomuconate => gamma-Oxalocrotonate. 2-Aminomuconate + H2O <=> gamma-Oxalocrotonate + Ammonia (R03887, EC 3.5.99.5). Catalysed by 2-aminomuconate deaminase: V6U71_00765.
- 5-Hydroxy-N-formylkynurenine => 5-Hydroxykynurenine. 5-Hydroxy-N-formylkynurenine + H2O <=> 5-Hydroxykynurenine + Formate (R04911, EC 3.5.1.9). Catalysed by arylformamidase: kynB.
- 5-Hydroxykynurenamine => 4,6-Dihydroxyquinoline. 5-Hydroxykynurenamine + H2O + Oxygen <=> 4,6-Dihydroxyquinoline + Ammonia + Hydrogen peroxide + H2O (R04908, EC 1.4.3.4). Catalysed by monoamine oxidase: V6U71_18415.
- Serotonin => 5-Hydroxyindoleacetaldehyde. Serotonin + H2O + Oxygen <=> 5-Hydroxyindoleacetaldehyde + Ammonia + Hydrogen peroxide (R02908, EC 1.4.3.4). Catalysed by monoamine oxidase: V6U71_18415.
- 5-Hydroxyindoleacetaldehyde => 5-Hydroxyindoleacetate. 5-Hydroxyindoleacetaldehyde + NAD+ + H2O <=> 5-Hydroxyindoleacetate + H+ + NADH (R04903, EC 1.2.1.3). Catalysed by aldehyde dehydrogenase (NAD+): V6U71_07460, V6U71_09270, V6U71_09430, V6U71_16750.
- Tryptamine => Indole-3-acetaldehyde. Tryptamine + H2O + Oxygen <=> Indole-3-acetaldehyde + Ammonia + Hydrogen peroxide (R02173, EC 1.4.3.4). Catalysed by monoamine oxidase: V6U71_18415.

This pathway is Tryptophan metabolism - Sphingopyxis sp. J-6.
KEGG pathway spjj00380
Class: Metabolism > Amino acid metabolism
